Organism: Halopseudomonas pachastrellae. Proteins placed by automatic annotation (unreviewed entries).

Sub-pathway: CoA from (R)-pantothenate
Step 1 of 5: pantothenate kinase (EC 2.7.1.33). Genes: coaX (BXT89_17900, A0A1S8DD34)
  (R)-pantothenate + ATP = (R)-4'-phosphopantothenate + ADP + H(+) [RHEA:16373]
Step 3 of 5: phosphopantothenoylcysteine decarboxylase (EC 4.1.1.36); phosphopantothenate--cysteine ligase (CTP) (EC 6.3.2.5). Genes: coaBC (BXT89_01505, A0A1S8DLW4)
  N-[(R)-4-phosphopantothenoyl]-L-cysteine + H(+) = (R)-4'-phosphopantetheine + CO2 [RHEA:16793]
  (R)-4'-phosphopantothenate + L-cysteine + CTP = N-[(R)-4-phosphopantothenoyl]-L-cysteine + CMP + diphosphate + H(+) [RHEA:19397]
Step 4 of 5: pantetheine-phosphate adenylyltransferase (EC 2.7.7.3). Genes: coaD (BXT89_01670, A0A1S8DLZ6)
  (R)-4'-phosphopantetheine + ATP + H(+) = 3'-dephospho-CoA + diphosphate [RHEA:19801]
Step 5 of 5: dephospho-CoA kinase (EC 2.7.1.24). Genes: coaE (BXT89_05000, A0A1S8DJP3)
  3'-dephospho-CoA + ATP = ADP + CoA + H(+) [RHEA:18245]

Pathway: coenzyme A biosynthesis (cofactor biosynthesis) in Halopseudomonas pachastrellae.
